Purine and Pyrimidine Biosynthesis in Sphingopyxis baekryungensis DSM 16222
Subsystem of EMBL GEMs Sphingopyxis baekryungensis DSM 16222, a genome-scale metabolic model of Sphingopyxis baekryungensis DSM 16222. It holds 20 reactions and 18 genes.
The model file names no subsystems; reactions are grouped by the subsystem or pathway that their identifiers have in BiGG, VMH, KEGG or MetaCyc, so a group may be only a fragment of its pathway.

- L-Aspartate + GTP + IMP -> N6-(1,2-Dicarboxyethyl)-AMP + GDP + 2 H+ + Phosphate in the cytosol. Adenylosuccinate synthase (EC 6.3.4.4), encoded by WP_022674246.1.
- N6-(1,2-Dicarboxyethyl)-AMP <-> AMP + Fumarate in the cytosol. Adenylsuccinate lyase (EC 4.3.2.2), encoded by WP_022672283.1.
- (S)-2-[5-Amino-1-(5-phospho-D-ribosyl)imidazole-4-carboxamido]succinate <-> 5-Amino-1-(5-Phospho-D-ribosyl)imidazole-4-carboxamide + Fumarate in the cytosol. Adenylosuccinate lyase (EC 4.3.2.2), encoded by WP_022672283.1.
- 10-Formyltetrahydrofolate + 5-Amino-1-(5-Phospho-D-ribosyl)imidazole-4-carboxamide <-> 5-Formamido-1-(5-phospho-D-ribosyl)imidazole-4-carboxamide + 5,6,7,8-Tetrahydrofolate in the cytosol. Phosphoribosylaminoimidazolecarboxamide formyltransferase (EC 2.1.2.3), encoded by WP_022673270.1.
- H2O + IMP <-> 5-Formamido-1-(5-phospho-D-ribosyl)imidazole-4-carboxamide in the cytosol. IMP cyclohydrolase (EC 3.5.4.10), encoded by WP_022673270.1.
- 10-Formyltetrahydrofolate + N1-(5-Phospho-D-ribosyl)glycinamide <-> N2-Formyl-N1-(5-phospho-D-ribosyl)glycinamide + H+ + 5,6,7,8-Tetrahydrofolate in the cytosol. Phosphoribosylglycinamide formyltransferase (EC 2.1.2.2), encoded by WP_022673400.1.
- ATP + N2-Formyl-N1-(5-phospho-D-ribosyl)glycinamide + L-Glutamine + H2O -> ADP + 2-(Formamido)-N1-(5-phospho-D-ribosyl)acetamidine + L-Glutamate + H+ + Phosphate in the cytosol. Phosphoribosylformylglycinamidine synthase (EC 6.3.5.3), encoded by WP_022672190.1.
- ATP + 2-(Formamido)-N1-(5-phospho-D-ribosyl)acetamidine -> ADP + 5-amino-1-(5-phospho-D-ribosyl)imidazole + 2 H+ + Phosphate in the cytosol. Phosphoribosylaminoimidazole synthase (EC 6.3.3.1), encoded by WP_022673399.1.
- L-Aspartate + Carbamoyl phosphate -> N-Carbamoyl-L-aspartate + H+ + Phosphate in the cytosol. Aspartate carbamoyltransferase (EC 2.1.3.2), encoded by WP_028971006.1.
- (S)-Dihydroorotate + H2O <-> N-Carbamoyl-L-aspartate + H+ in the cytosol. Dihydroorotase (EC 3.5.2.3), encoded by WP_022672244.1 or WP_022673132.1.
- ATP + L-Glutamine + H2O + UTP -> ADP + CTP + L-Glutamate + 2 H+ + Phosphate in the cytosol. CTP synthase (glutamine) (EC 6.3.4.2), encoded by WP_022672381.1.
- (S)-Dihydroorotate + Ubiquinone-8 -> Orotate + Ubiquinol-8 in the cytosol. Dihydoorotic acid dehydrogenase (quinone8), no gene assigned.
- Orotidine 5'-phosphate + Diphosphate <-> Orotate + 5-Phospho-alpha-D-ribose 1-diphosphate in the cytosol. Orotate phosphoribosyltransferase (EC 2.4.2.10), encoded by WP_022672715.1.
- L-Glutamine + H2O + 5-Phospho-alpha-D-ribose 1-diphosphate -> L-Glutamate + Diphosphate + 5-Phospho-beta-D-ribosylamine in the cytosol. Glutamine phosphoribosyldiphosphate amidotransferase (EC 2.4.2.14), encoded by WP_028971079.1.
- ATP + Glycine + 5-Phospho-beta-D-ribosylamine <-> ADP + N1-(5-Phospho-D-ribosyl)glycinamide + H+ + Phosphate in the cytosol. Phosphoribosylglycinamide synthase (EC 6.3.4.13), encoded by WP_022673229.1 or WP_022673399.1.
- H2O + IMP + NAD+ -> H+ + NADH + Xanthosine 5'-phosphate in the cytosol. IMP dehydrogenase (EC 1.1.1.205), encoded by WP_022673363.1 or WP_028971091.1.
- ATP + Ammonium + Xanthosine 5'-phosphate -> AMP + GMP + 2 H+ + Diphosphate in the cytosol. GMP synthase (EC 6.3.5.2), encoded by WP_022672182.1.
- ATP + L-Glutamine + H2O + Xanthosine 5'-phosphate -> AMP + L-Glutamate + GMP + 2 H+ + Diphosphate in the cytosol. GMP synthase (EC 6.3.5.2), encoded by WP_022672182.1.
- H+ + Orotidine 5'-phosphate -> CO2 + UMP in the cytosol. Orotidine-5'-phosphate decarboxylase (EC 4.1.1.23), encoded by WP_022673655.1.
- 5-amino-1-(5-phospho-D-ribosyl)imidazole-4-carboxylate + L-Aspartate + ATP -> (S)-2-[5-Amino-1-(5-phospho-D-ribosyl)imidazole-4-carboxamido]succinate + ADP + H+ + Phosphate in the cytosol. Phosphoribosylaminoimidazolesuccinocarboxamide synthase (EC 6.3.2.6), encoded by WP_028970934.1.

Genes: WP_022672283.1, WP_022674246.1, WP_022673270.1, WP_028971006.1, WP_022672381.1, WP_022672244.1, WP_022673132.1, WP_022673400.1, WP_028971079.1, WP_022672182.1, WP_022673363.1, WP_028971091.1, WP_022673655.1, WP_022672715.1, WP_022673229.1, WP_022673399.1, WP_028970934.1, WP_022672190.1